Drug metabolism in Ovis aries (part 4 of 4)
Subsystem of 9940 (GEMsforTrophicLevels), a genome-scale metabolic model of Ovis aries. It holds 548 reactions and 63 genes.

- 15-DMT or M-III, 15-O-desmethyl tacrolimus [cytosol] <=> 15-DMT or M-III, 15-O-desmethyl tacrolimus [extracellular]. exit of 15-O-desmethyl tacrolimus into portal blood, no gene assigned. PMID 12676880, 8732283.
- H+ + NADPH + O2 + Midazolam => H2O + NADP+ + 1'-OH-midazolam in the endoplasmic reticulum. oxidation of midazolam to 1-OH-midazolam in hepatocytes (EC 1.14.13.-, 1.14.14.1), encoded by ENSOARG00020021224 or ENSOARG00020021338 or ENSOARG00020021603. PMID 8689807, 3196361, 8185679, 18256203, 17635335.
- 1'-OH-midazolam [endoplasmic reticulum] <=> 1'-OH-midazolam [cytosol]. 1OHMDZitr, no gene assigned.
- 1'-OH-midazolam [cytosol] <=> 1'-OH-midazolam [extracellular]. efflux of 1-OH-midazolam into portal blood, no gene assigned. PMID 17498391.
- H+ + SAH + Tacrolimus => SAM + 31-DMT or M-II, 31-O-desmethyl tacrolimus in the endoplasmic reticulum. demethylation of tacrolimus to 31-O-desmethyl tacrolimus in hepatocytes, no gene assigned. PMID 16501005, 12190331, 7536652, 1382896.
- 31-DMT or M-II, 31-O-desmethyl tacrolimus [endoplasmic reticulum] <=> 31-DMT or M-II, 31-O-desmethyl tacrolimus [cytosol]. 31DMTitr, no gene assigned.
- ATP [cytosol] + H2O [cytosol] + 31-DMT or M-II, 31-O-desmethyl tacrolimus [cytosol] => ADP [cytosol] + H+ [cytosol] + Pi [cytosol] + 31-DMT or M-II, 31-O-desmethyl tacrolimus [extracellular]. efflux of 31-O-desmethyl tacrolimus into intestinal lumen by ABC transporter, no gene assigned. PMID 12190331.
- 31-DMT or M-II, 31-O-desmethyl tacrolimus [cytosol] <=> 31-DMT or M-II, 31-O-desmethyl tacrolimus [extracellular]. exit of 31-O-desmethyl tacrolimus into portal blood, no gene assigned. PMID 12676880, 8732283.
- H2O + 3''-hydroxy-lovastatin lactone form => H+ + 3''-hydroxy-lovastatin acid form in the cytosol. conversion of 3-hydroxy-lovastatin lactone to acid form (EC 3.1.1.2), encoded by PON3. PMID 1929403.
- ATP [cytosol] + H2O [cytosol] + 3''-hydroxy-lovastatin acid form [cytosol] => ADP [cytosol] + H+ [cytosol] + Pi [cytosol] + 3''-hydroxy-lovastatin acid form [extracellular]. release of 3-hydroxy-lovastatin acid form into bile, no gene assigned. PMID 1929403.
- H+ + NADPH + O2 + acetaminophen/paracetamol => H2O + NADP+ + 3-hydroxy-acetaminophen in the endoplasmic reticulum. oxidation of acetaminophen to 3-OH-acetaminophen in hepatocytes (EC 1.14.13.-), encoded by CYP2E1 or ENSOARG00020011179. PMID 11095574.
- ATP [cytosol] + H2O [cytosol] + 4-beta-OH-gliclazide [cytosol] => ADP [cytosol] + H+ [cytosol] + Pi [cytosol] + 4-beta-OH-gliclazide [extracellular]. excretion of 4-beta-OH-gliclazide into bile, no gene assigned. PMID 1794262.
- 4-beta-OH-gliclazide [cytosol] <=> 4-beta-OH-gliclazide [extracellular]. excretion of 4-beta-OH-gliclazide into hepatic vein, no gene assigned. PMID 8825191.
- H+ + NADPH + O2 + Gliclazide => H2O + NADP+ + 4-beta-OH-gliclazide in the endoplasmic reticulum. oxidation of gliclazide to 4-beta-OH-gliclazide in hepatocytes, no gene assigned. PMID 18204476, 1794262, 17517049, 8825191, 3984386.
- 4-beta-OH-gliclazide [endoplasmic reticulum] <=> 4-beta-OH-gliclazide [cytosol]. 4BHGLZitr, no gene assigned.
- H+ + NADPH + O2 + Midazolam => H2O + NADP+ + 4-OH-midazolam in the endoplasmic reticulum. oxidation of midazolam to 4-OH-midazolam in hepatocytes (EC 1.14.13.-, 1.14.14.1), encoded by ENSOARG00020021224 or ENSOARG00020021338 or ENSOARG00020021603. PMID 8689807, 3196361, 8185679, 18256203, 17635335.
- 4-OH-midazolam [endoplasmic reticulum] <=> 4-OH-midazolam [cytosol]. 4OHMDZitr, no gene assigned.
- 4-OH-midazolam [cytosol] <=> 4-OH-midazolam [extracellular]. efflux of 4-OH-midazolam into hepatic vein, no gene assigned. PMID 18256203, 7199324.
- ATP [cytosol] + H2O [cytosol] + 6-alpha-OH-gliclazide [cytosol] => ADP [cytosol] + H+ [cytosol] + Pi [cytosol] + 6-alpha-OH-gliclazide [extracellular]. excretion of 6-alpha-OH-gliclazide into bile, no gene assigned. PMID 1794262.
- 6-alpha-OH-gliclazide [cytosol] <=> 6-alpha-OH-gliclazide [extracellular]. excretion of 6-alpha-OH-gliclazide into hepatic vein, no gene assigned. PMID 8825191.
- H+ + NADPH + O2 + Gliclazide => H2O + NADP+ + 6-alpha-OH-gliclazide in the endoplasmic reticulum. oxidation of gliclazide to 6-alpha-OH-gliclazide in hepatocytes, no gene assigned. PMID 18204476, 1794262, 17517049, 8825191, 3984386.
- 6-alpha-OH-gliclazide [endoplasmic reticulum] <=> 6-alpha-OH-gliclazide [cytosol]. 6AHGLZitr, no gene assigned.
- ATP [cytosol] + H2O [cytosol] + 6-beta-OH-gliclazide [cytosol] => ADP [cytosol] + H+ [cytosol] + Pi [cytosol] + 6-beta-OH-gliclazide [extracellular]. excretion of 6-beta-OH-gliclazide into bile, no gene assigned. PMID 1794262.
- 6-beta-OH-gliclazide [cytosol] <=> 6-beta-OH-gliclazide [extracellular]. excretion of 6-beta-OH-gliclazide into hepatic vein, no gene assigned. PMID 8825191.
- ATP [cytosol] + H2O [cytosol] + 6-beta-OH-gliclazide-glucuronide [cytosol] => ADP [cytosol] + H+ [cytosol] + Pi [cytosol] + 6-beta-OH-gliclazide-glucuronide [extracellular]. excretion of 6-beta-OH-gliclazide-glucuronide into bile, no gene assigned. PMID 1794262.
- 6-beta-OH-gliclazide-glucuronide [cytosol] <=> 6-beta-OH-gliclazide-glucuronide [extracellular]. excretion of 6-beta-OH-gliclazide-glucuronide into hepatic vein, no gene assigned. PMID 8825191.
- UDP-glucuronate + 6-beta-OH-gliclazide => H+ + UDP + 6-beta-OH-gliclazide-glucuronide in the endoplasmic reticulum. glucuronidation of 6-beta-OH-gliclazide-glucuronide in hepatocytes, no gene assigned. PMID 3984386.
- 6-beta-OH-gliclazide-glucuronide [endoplasmic reticulum] <=> 6-beta-OH-gliclazide-glucuronide [cytosol]. 6BHGLZGLCitr, no gene assigned.
- H+ + NADPH + O2 + Gliclazide => H2O + NADP+ + 6-beta-OH-gliclazide in the endoplasmic reticulum. oxidation of gliclazide to 6-beta-OH-gliclazide in hepatocytes (EC 1.14.13.-, 1.14.14.1), encoded by ENSOARG00020000379 or ENSOARG00020000491 or ENSOARG00020000579 or ENSOARG00020000601 or ENSOARG00020000633. PMID 18204476, 1794262, 17517049, 8825191, 3984386.
- 6-beta-OH-gliclazide [endoplasmic reticulum] <=> 6-beta-OH-gliclazide [cytosol]. 6BHGLZitr, no gene assigned.
- ATP [cytosol] + H2O [cytosol] + 7-alpha-OH-gliclazide [cytosol] => ADP [cytosol] + H+ [cytosol] + Pi [cytosol] + 7-alpha-OH-gliclazide [extracellular]. excretion of 7-alpha-OH-gliclazide into bile, no gene assigned. PMID 1794262.
- 7-alpha-OH-gliclazide [cytosol] <=> 7-alpha-OH-gliclazide [extracellular]. excretion of 7-alpha-OH-gliclazide into hepatic vein, no gene assigned. PMID 8825191.
- H+ + NADPH + O2 + Gliclazide => H2O + NADP+ + 7-alpha-OH-gliclazide in the endoplasmic reticulum. oxidation of gliclazide to 7-alpha-OH-gliclazide in hepatocytes, no gene assigned. PMID 18204476, 1794262, 17517049, 8825191, 3984386.
- 7-alpha-OH-gliclazide [endoplasmic reticulum] <=> 7-alpha-OH-gliclazide [cytosol]. 7AHGLZitr, no gene assigned.
- ATP [cytosol] + H2O [cytosol] + acetaminophen/paracetamol [cytosol] => ADP [cytosol] + H+ [cytosol] + Pi [cytosol] + acetaminophen/paracetamol [extracellular]. efflux of acetaminophen by P-gp from the enterocytes into lumen (EC 3.6.3.44), encoded by ENSOARG00020007506 or ENSOARG00020008479. PMID 16930294, 20955690.
- acetaminophen/paracetamol [extracellular] <=> acetaminophen/paracetamol [cytosol]. uptake of acetaminophen by enterocytes, no gene assigned. PMID 8165189, 34689.
- acetaminophen/paracetamol [cytosol] <=> acetaminophen/paracetamol [endoplasmic reticulum]. ACMPitr, no gene assigned.
- UDP-glucuronate + acetaminophen/paracetamol => H+ + UDP + Acetaminophen glucuronide in the endoplasmic reticulum. glucuronidation of acetaminophen in hepatocytes (EC 2.4.1.17), encoded by UGT1A6. PMID 11714888, 11215692.
- Acetaminophen glucuronide [endoplasmic reticulum] <=> Acetaminophen glucuronide [cytosol]. ACMPGLUitr, no gene assigned.
- ATP [cytosol] + H2O [cytosol] + Acetaminophen glucuronide [cytosol] => ADP [cytosol] + H+ [cytosol] + Pi [cytosol] + Acetaminophen glucuronide [extracellular]. efflux of acetaminophen-glucuronide-conjugate from enterocytes into portal blood, encoded by ABCC3.
- ATP [cytosol] + H2O [cytosol] + Acetaminophen glucuronide [extracellular] => ADP [cytosol] + H+ [cytosol] + Pi [cytosol] + Acetaminophen glucuronide [cytosol]. uptake of acetaminophen-glucuronide-conjugate by the hepatocytes, encoded by ABCC3.
- H+ + NADPH + O2 + acetaminophen/paracetamol => 2 H2O + NADP+ + NAPQI in the endoplasmic reticulum. NAPQIhr, no gene assigned.
- 5 H+ + 6 NADPH + O2 + SAM + NAPQI + PAPS => 5 H2O + 6 NADP+ + SAH + thiomethyl-conjugate-acetaminophen + PAP in the endoplasmic reticulum. TMACMPhr, no gene assigned.
- UDP-glucuronate + thiomethyl-conjugate-acetaminophen => H+ + UDP + glucuronide-thiomethyl-acetaminophen conjugate in the endoplasmic reticulum. glucuronidation of thiomethyl-acetaminophen conjugate in hepatocytes, no gene assigned. PMID 1026559.
- H+ + NADPH + O2 + thiomethyl-conjugate-acetaminophen => H2O + NADP+ + thiomethyl-sulphoxide-conjugate-acetaminophen in the endoplasmic reticulum. formation of thiomethyl-sulphoxide-conjugate of acetaminophen in hepatocytes, no gene assigned. PMID 11215692.
- UDP-glucuronate + thiomethyl-sulphoxide-conjugate-acetaminophen => H+ + UDP + thiomethyl-sulphoxide-acetaminophen-glucuronide in the endoplasmic reticulum. glucuronidation of thiomethyl-sulphoxide-conjugate of acetaminophen in hepatocytes, no gene assigned. PMID 1026559.
- thiomethyl-sulphoxide-conjugate-acetaminophen [endoplasmic reticulum] <=> thiomethyl-sulphoxide-conjugate-acetaminophen [cytosol]. THSACMPitr, no gene assigned.
- thiomethyl-conjugate-acetaminophen [endoplasmic reticulum] <=> thiomethyl-conjugate-acetaminophen [cytosol]. TMACMPitr, no gene assigned.
- ATP [cytosol] + H2O [cytosol] + acetaminophen/paracetamol [extracellular] => ADP [cytosol] + H+ [cytosol] + Pi [cytosol] + acetaminophen/paracetamol [cytosol]. uptake of acetaminophen by the hepatocytes, encoded by ABCC3.
- acetaminophen-glutathione-conjugate [extracellular] <=> acetaminophen-glutathione-conjugate [cytosol]. uptake of acetaminophen-glutathione-conjugate into the enterocytes, no gene assigned. PMID 533560.
- ATP [cytosol] + H2O [cytosol] + acetaminophen-glutathione-conjugate [cytosol] => ADP [cytosol] + H+ [cytosol] + Pi [cytosol] + acetaminophen-glutathione-conjugate [extracellular]. efflux of acetaminophen-glutathione-conjugate from enterocytes into portal blood, encoded by ABCC3.
- ATP [cytosol] + H2O [cytosol] + acetaminophen-glutathione-conjugate [extracellular] => ADP [cytosol] + H+ [cytosol] + Pi [cytosol] + acetaminophen-glutathione-conjugate [cytosol]. uptake of acetaminophen-glutathione-conjugate by the hepatocytes, encoded by ABCC3.
- acetaminophen-glutathione-conjugate [cytosol] <=> acetaminophen-glutathione-conjugate [endoplasmic reticulum]. ACMPGLUTitr, no gene assigned.
- acetaminophen-glutathione-conjugate => glutamate + cysteine-conjugate-acetaminophen + glycine in the endoplasmic reticulum. ACMPGLUTTRsc, no gene assigned.
- cysteine-conjugate-acetaminophen [endoplasmic reticulum] <=> cysteine-conjugate-acetaminophen [cytosol]. CYSACMPitr, no gene assigned.
- acetyl-CoA + cysteine-conjugate-acetaminophen => CoA + H+ + acetaminophen-mercapturate-conjugate/N-acetyl-cysteine-acetaminophen in the cytosol. acetylation of cysteine-conjugate-acetaminophen in hepatocytes, no gene assigned. PMID 11215692.
- ATP [cytosol] + H2O [cytosol] + acetaminophen-mercapturate-conjugate/N-acetyl-cysteine-acetaminophen [cytosol] => ADP [cytosol] + H+ [cytosol] + Pi [cytosol] + acetaminophen-mercapturate-conjugate/N-acetyl-cysteine-acetaminophen [extracellular]. efflux of acetaminophen-mercapturate-conjugate from enterocytes into portal blood, encoded by ABCC3.
- ATP [cytosol] + H2O [cytosol] + acetaminophen-mercapturate-conjugate/N-acetyl-cysteine-acetaminophen [extracellular] => ADP [cytosol] + H+ [cytosol] + Pi [cytosol] + acetaminophen-mercapturate-conjugate/N-acetyl-cysteine-acetaminophen [cytosol]. uptake of acetaminophen-mercapturate-conjugate by the hepatocytes, encoded by ABCC3.
- ATP [cytosol] + H2O [cytosol] + cysteine-conjugate-acetaminophen [cytosol] => ADP [cytosol] + H+ [cytosol] + Pi [cytosol] + cysteine-conjugate-acetaminophen [extracellular]. efflux of cysteine-conjugate-acetaminophen into hepatic vein, no gene assigned. PMID 1026559, 11215692.
- glycine [endoplasmic reticulum] <=> glycine [cytosol]. GLYitr, no gene assigned.
- H+ + NADPH + O2 + AM1 (cyclosporine) => H2O + NADP+ + AM19 (cyclosporine) in the endoplasmic reticulum. alternative pathway for formation of AM19 from AM1 in hepatocytes (EC 1.14.13.-, 1.14.14.1), encoded by ENSOARG00020021224 or ENSOARG00020021338 or ENSOARG00020021603. PMID 8595701.
- AM19 (cyclosporine) [endoplasmic reticulum] <=> AM19 (cyclosporine) [cytosol]. AM19CSitr, no gene assigned.
- ATP [cytosol] + H2O [cytosol] + AM19 (cyclosporine) [cytosol] => ADP [cytosol] + H+ [cytosol] + Pi [cytosol] + AM19 (cyclosporine) [extracellular]. efflux of AM19-cyclosporine into bile, no gene assigned. PMID 8361996, 8595701, 3276417, 1788988.
- AM19 (cyclosporine) [cytosol] <=> AM19 (cyclosporine) [extracellular]. efflux of AM19-cyclosporine into hepatic vein, no gene assigned. PMID 8361996, 8595701, 3276417, 1788988.
- H+ + NADPH + O2 + AM9 (cyclosporine) => H2O + NADP+ + AM19 (cyclosporine) in the endoplasmic reticulum. oxidation of AM9 to AM19 (cyclosporine) in hepatocytes, no gene assigned. PMID 8361996, 2568911, 10503812.
- H+ + SAH + AM1A (cyclosporine) => SAM + AM1A4N (cyclosporine) in the cytosol. demethylation of AM1A to AM1A4N in hepatocytes, no gene assigned. PMID 8361996, 2568911, 10503812.
- ATP [cytosol] + H2O [cytosol] + AM1A4N (cyclosporine) [cytosol] => ADP [cytosol] + H+ [cytosol] + Pi [cytosol] + AM1A4N (cyclosporine) [extracellular]. efflux of AM1A4N-cyclosporine into bile, no gene assigned. PMID 1788988, 8361996, 8595701, 3276417.
- O2 + AM1c (cyclosporine) => H+ + H2O + AM1Ac (cyclosporine) in the endoplasmic reticulum. oxidation of AM1c to AM1Ac in hepatocytes (alternative mechanism), no gene assigned. PMID 8595701, 8361996.
- NADPH + O2 + AM1AL (cyclosporine) => H2O + NADP+ + AM1A (cyclosporine) in the endoplasmic reticulum. formation of AM1A-cyclosporine in hepatocytes, no gene assigned. PMID 8361996, 2568911, 10503812.
- AM1A (cyclosporine) [endoplasmic reticulum] <=> AM1A (cyclosporine) [cytosol]. AM1ACSitr, no gene assigned.
- ATP [cytosol] + H2O [cytosol] + AM1A (cyclosporine) [cytosol] => ADP [cytosol] + H+ [cytosol] + Pi [cytosol] + AM1A (cyclosporine) [extracellular]. efflux of AM1A-cyclosporine into bile, no gene assigned. PMID 8361996, 8595701, 3276417, 1788988.
- AM1A (cyclosporine) [cytosol] <=> AM1A (cyclosporine) [extracellular]. efflux of AM1A (cyclosporine) into portal blood, no gene assigned. PMID 8849485, 1389941, 8361996, 8595701.
- NADP+ + AM1 (cyclosporine) => H+ + NADPH + AM1AL (cyclosporine) in the cytosol. formation of AM1AL-cyclosporine in hepatocytes, no gene assigned. PMID 8361996, 2568911, 10503812.
- ATP [cytosol] + H2O [cytosol] + AM1AL (cyclosporine) [cytosol] => ADP [cytosol] + H+ [cytosol] + Pi [cytosol] + AM1AL (cyclosporine) [extracellular]. efflux of AM1AL-cyclosporine into bile, no gene assigned. PMID 1788988, 8361996, 8595701, 3276417.
- AM1AL (cyclosporine) [cytosol] <=> AM1AL (cyclosporine) [extracellular]. efflux of AM1AL (cyclosporine) into portal blood, no gene assigned. PMID 8849485, 1389941, 8361996, 8595701.
- AM1AL (cyclosporine) [cytosol] <=> AM1AL (cyclosporine) [endoplasmic reticulum]. AM1ALCSitr, no gene assigned.
- H+ + SAH + AM1c9 (cyclosporine) => SAM + AM1c4N9 (cyclosporine) in the cytosol. demethylation of AM1c9 to AM1c4N9 in hepatocytes (alternative mechanism), no gene assigned. PMID 8595701, 8361996.
- ATP [cytosol] + H2O [cytosol] + AM1c4N9 (cyclosporine) [cytosol] => ADP [cytosol] + H+ [cytosol] + Pi [cytosol] + AM1c4N9 (cyclosporine) [extracellular]. efflux of AM1c4N9-cyclosporine into bile, no gene assigned. PMID 1788988, 8361996, 8595701, 3276417.
- H+ + NADPH + O2 + AM1c (cyclosporine) => H2O + NADP+ + AM1c9 (cyclosporine) in the endoplasmic reticulum. oxidation of AM1c to AM1c9 in hepatocytes (alternative mechanism), no gene assigned. PMID 8595701, 8361996.
- AM1c9 (cyclosporine) [endoplasmic reticulum] <=> AM1c9 (cyclosporine) [cytosol]. AM1C9CSitr, no gene assigned.
- ATP [cytosol] + H2O [cytosol] + AM1c9 (cyclosporine) [cytosol] => ADP [cytosol] + H+ [cytosol] + Pi [cytosol] + AM1c9 (cyclosporine) [extracellular]. efflux of AM1c9-cyclosporine into bile, no gene assigned. PMID 8361996, 8595701, 3276417, 1788988.
- AM1c9 (cyclosporine) [cytosol] <=> AM1c9 (cyclosporine) [extracellular]. efflux of AM1c9-cyclosporine into hepatic vein, no gene assigned. PMID 8361996, 8595701, 3276417, 1788988.
- H+ + NADPH + O2 + cyclosporine => H2O + NADP+ + AM1c (cyclosporine) in the endoplasmic reticulum. oxidation of cyclosporine to AM1c in hepatocytes, no gene assigned. PMID 8361996, 2568911, 10503812.
- UDP-glucuronate + AM1c (cyclosporine) => H+ + UDP + AM1c-glucuronide (cyclosporine) in the endoplasmic reticulum. glucuronidation of AM1c in hepatocytes, no gene assigned. PMID 8361996.
- AM1c (cyclosporine) [endoplasmic reticulum] <=> AM1c (cyclosporine) [cytosol]. AM1CCSitr, no gene assigned.
- ATP [cytosol] + H2O [cytosol] + AM1c (cyclosporine) [cytosol] => ADP [cytosol] + H+ [cytosol] + Pi [cytosol] + AM1c (cyclosporine) [extracellular]. efflux of AM1c-cyclosporine into bile, no gene assigned. PMID 8361996, 8595701, 3276417, 1788988.
- AM1c (cyclosporine) [cytosol] <=> AM1c (cyclosporine) [extracellular]. efflux of AM1c-cyclosporine into hepatic vein, no gene assigned. PMID 8361996, 8595701, 3276417, 1788988.
- H+ + NADPH + O2 + cyclosporine => H2O + NADP+ + AM1 (cyclosporine) in the endoplasmic reticulum. oxidation of cyclosporine to AM1 in hepatocytes (EC 1.14.13.-, 1.14.14.1), encoded by ENSOARG00020021224 or ENSOARG00020021338 or ENSOARG00020021603. PMID 8361996, 2568911, 10503812.
- AM1 (cyclosporine) [endoplasmic reticulum] <=> AM1 (cyclosporine) [cytosol]. AM1CSAitr, no gene assigned.
- AM1 (cyclosporine) [cytosol] <=> AM1 (cyclosporine) [extracellular]. efflux of AM1 (cyclosporine) into portal blood, no gene assigned. PMID 8849485, 1389941, 8361996, 8595701.
- ATP [cytosol] + H2O [cytosol] + AM1 (cyclosporine) [cytosol] => ADP [cytosol] + H+ [cytosol] + Pi [cytosol] + AM1 (cyclosporine) [extracellular]. efflux of AM1-cyclosporine into bile, no gene assigned. PMID 8361996, 8595701, 3276417, 1788988.
- H+ + SAH + AM9 (cyclosporine) => SAM + AM4N9 (cyclosporine) in the cytosol. demethylation of AM9 to AM4N9 in hepatocytes, no gene assigned. PMID 8361996, 2568911, 10503812.
- AM4N9 (cyclosporine) [cytosol] <=> AM4N9 (cyclosporine) [extracellular]. efflux of AM4N9-cyclosporine into hepatic vein, no gene assigned. PMID 8361996, 8595701, 3276417, 1788988.
- ATP [cytosol] + H2O [cytosol] + AM4N9 (cyclosporine) [cytosol] => ADP [cytosol] + H+ [cytosol] + Pi [cytosol] + AM4N9 (cyclosporine) [extracellular]. efflux of AM4N9-cyclosporine into bile, no gene assigned. PMID 8361996, 8595701, 3276417, 1788988.
- AM4N9 (cyclosporine) [endoplasmic reticulum] <=> AM4N9 (cyclosporine) [cytosol]. AM4N9CSitr, no gene assigned.
- H+ + NADPH + O2 + AM4N (cyclosporine) => H2O + NADP+ + AM4N9 (cyclosporine) in the endoplasmic reticulum. oxidation of AM4N to AM4N9 in hepatocytes, no gene assigned. PMID 8361996, 2568911, 10503812.
- H+ + SAH + cyclosporine => SAM + AM4N (cyclosporine) in the cytosol. demethylation of cyclosporine to AM4N in hepatocytes, no gene assigned. PMID 8361996, 2568911, 10503812.
- ATP [cytosol] + H2O [cytosol] + AM4N (cyclosporine) [cytosol] => ADP [cytosol] + H+ [cytosol] + Pi [cytosol] + AM4N (cyclosporine) [extracellular]. efflux of AM4N-cyclosporine into bile, no gene assigned. PMID 8361996, 8595701, 3276417, 1788988.
- AM4N (cyclosporine) [cytosol] <=> AM4N (cyclosporine) [extracellular]. efflux of AM4N (cyclosporine) into portal blood, no gene assigned. PMID 8849485, 1389941, 8361996, 8595701.
- AM4N (cyclosporine) [cytosol] <=> AM4N (cyclosporine) [endoplasmic reticulum]. AM4NCSitr, no gene assigned.
- H+ + NADPH + O2 + cyclosporine => H2O + NADP+ + AM9 (cyclosporine) in the endoplasmic reticulum. oxidation of cyclosporine to AM9 in hepatocytes (EC 1.14.13.-, 1.14.14.1), encoded by ENSOARG00020021224 or ENSOARG00020021338 or ENSOARG00020021603. PMID 8361996, 2568911, 10503812.
- AM9 (cyclosporine) [endoplasmic reticulum] <=> AM9 (cyclosporine) [cytosol]. AM9CSAitr, no gene assigned.
- ATP [cytosol] + H2O [cytosol] + AM9 (cyclosporine) [cytosol] => ADP [cytosol] + H+ [cytosol] + Pi [cytosol] + AM9 (cyclosporine) [extracellular]. efflux of AM9-cyclosporine into bile, no gene assigned. PMID 8361996, 8595701, 3276417, 1788988.
- AM9 (cyclosporine) [cytosol] <=> AM9 (cyclosporine) [extracellular]. efflux of AM9 (cyclosporine) into portal blood, no gene assigned. PMID 8849485, 1389941, 8361996, 8595701.
- 2 H+ + NADPH + O2 + SAH + cerivastatin-M23 => H2O2 + NADP+ + SAM + cerivastatin-M24 in the endoplasmic reticulum. demethylation of cerivastatin-M23 to M24 in hepatocytes (EC 1.14.14.1, 1.14.13.-), encoded by ENSOARG00020021224 or ENSOARG00020021338 or ENSOARG00020021603. PMID 10976657, 12433802, 9172950, 20739906, 9804052, 11129127.
- H2O + cerivastatin-M23-glucuronide => glucuronate + cerivastatin-M23 in the endoplasmic reticulum. beta-glucuronidase of cerivastatin-M23-glucuronide to M23 form (EC 3.2.1.31), encoded by ENSOARG00020015193 or ENSOARG00020015290. PMID 9172950, 11950779, 15801541.
- UDP-glucuronate + cerivastatin-M23 => H+ + UDP + cerivastatin-M23-glucuronide in the endoplasmic reticulum. glucuronidation of cerivastatin-M23 (EC 2.4.1.17), encoded by UGT1A6. PMID 9172950, 11950779, 15801541.
- SAM + cerivastatin-M23-glucuronide => glucuronate + H+ + SAH + cerivastatin-M31 in the endoplasmic reticulum. spontaneous conversion of glucuronide to cerivastatin-M31 in hepatocytes, no gene assigned. PMID 9172950, 11950779, 15801541.
- cyclosporine [extracellular] <=> cyclosporine [cytosol]. uptake of cyclosporine by the enterocytes, no gene assigned. PMID 1540489.
- ATP [cytosol] + H2O [cytosol] + cyclosporine [cytosol] => ADP [cytosol] + H+ [cytosol] + Pi [cytosol] + cyclosporine [extracellular]. efflux of cyclosporine by P-gp from the enterocytes into lumen (EC 3.6.3.44), encoded by ENSOARG00020007506 or ENSOARG00020008479. PMID 20103563.
- cyclosporine [cytosol] <=> cyclosporine [endoplasmic reticulum]. CSAitr, no gene assigned.
- ATP [cytosol] + H2O [cytosol] + dehydro-gliclazide [cytosol] => ADP [cytosol] + H+ [cytosol] + Pi [cytosol] + dehydro-gliclazide [extracellular]. excretion of dehydro-gliclazide into bile, no gene assigned. PMID 1794262.
- dehydro-gliclazide [cytosol] <=> dehydro-gliclazide [extracellular]. excretion of dehydro-gliclazide into hepatic vein, no gene assigned. PMID 8825191.
- NADP+ + Gliclazide => H+ + NADPH + dehydro-gliclazide in the cytosol. dehydrogenation of gliclazide to dehydro-gliclazide in hepatocytes, no gene assigned. PMID 8825191.
- 3 H+ + O2 + 3 SAH + Tacrolimus => 3 SAM + 31-O-Desmethyl,19-Hydroxy,37, 39-Epoxy-tacrolimus in the endoplasmic reticulum. formation of epoxy derivative of tacrolimus in hepatocytes, no gene assigned. PMID 12190331, 7536652, 17965516, 16501005.
- ATP [cytosol] + H2O [cytosol] + Gliclazide [cytosol] => ADP [cytosol] + H+ [cytosol] + Pi [cytosol] + Gliclazide [extracellular]. excretion of gliclazide into bile, no gene assigned. PMID 1794262.
- Gliclazide [extracellular] <=> Gliclazide [cytosol]. uptake of gliclazide into enterocytes, no gene assigned. PMID 18844675, 1794262.
- Gliclazide [cytosol] <=> Gliclazide [endoplasmic reticulum]. GLZitr, no gene assigned.
- ATP + lovastatin-hydroxyacid form => AMP + PPi + lovastatin lactone form in the cytosol. reconversion of open acid form to lactone form of lovastatin, no gene assigned. PMID 11560866, 7905377, 11950779.
- H2O + lovastatin lactone form => H+ + lovastatin-hydroxyacid form in the cytosol. conversion of pro-durg lovastatin to active hydroxyacid form in hepatocytes (EC 3.1.1.2), encoded by PON3. PMID 9929499, 15772423, 1929403.
- ATP [cytosol] + H2O [cytosol] + lovastatin-hydroxyacid form [cytosol] => ADP [cytosol] + H+ [cytosol] + Pi [cytosol] + lovastatin-hydroxyacid form [extracellular]. efflux of lovastatin acid by P-gp from the enterocytes into lumen (EC 3.6.3.44), encoded by ENSOARG00020007506 or ENSOARG00020008479. PMID 20103563.
- lovastatin-hydroxyacid form [cytosol] <=> lovastatin-hydroxyacid form [endoplasmic reticulum]. LVSTACIDitr, no gene assigned.
- H+ + NADPH + O2 + lovastatin-hydroxyacid form => H2O + NADP+ + 6'-beta-hydroxy-lovastatin-acid form in the endoplasmic reticulum. hydroxylation of lovastatin-hydroxyacid form to 6-beta-hydroxy-lovastatin-acid form (EC 1.14.13.-, 1.14.14.1), encoded by ENSOARG00020021224 or ENSOARG00020021338 or ENSOARG00020021603. PMID 15998357.
- H+ + NADPH + O2 + lovastatin-hydroxyacid form => 2 H2O + NADP+ + 6'-exomethylene-lovastatin-acid form in the endoplasmic reticulum. hydroxylation of lovastatin-hydroxyacid form to 6-beta-hydroxy-lovastatin-acid form (EC 1.14.13.-, 1.14.14.1), encoded by ENSOARG00020021224 or ENSOARG00020021338 or ENSOARG00020021603. PMID 15998357.
- ATP [cytosol] + H2O [cytosol] + lovastatin lactone form [cytosol] => ADP [cytosol] + H+ [cytosol] + Pi [cytosol] + lovastatin lactone form [extracellular]. efflux of lovastatin lactone by P-gp from the enterocytes into lumen (EC 3.6.3.44), encoded by ENSOARG00020007506 or ENSOARG00020008479. PMID 20103563.
- lovastatin lactone form [extracellular] <=> lovastatin lactone form [cytosol]. uptake of lovastatin by enterocytes, no gene assigned. PMID 16714062.
- lovastatin lactone form [cytosol] <=> lovastatin lactone form [endoplasmic reticulum]. LVSTitr, no gene assigned.
- H+ + NADPH + O2 + lovastatin lactone form => H2O + NADP+ + 3''-hydroxy-lovastatin lactone form in the endoplasmic reticulum. oxidation of lovastatin to 3-hydroxy-lovastatin in hepatocytes (EC 1.14.13.-, 1.14.14.1), encoded by ENSOARG00020021224 or ENSOARG00020021338 or ENSOARG00020021603. PMID 1929403, 15998357, 11029845.
- 3''-hydroxy-lovastatin lactone form [endoplasmic reticulum] <=> 3''-hydroxy-lovastatin lactone form [cytosol]. 3HLVSTitr, no gene assigned.
- H+ + NADPH + O2 + lovastatin lactone form => H2O + NADP+ + 6'-beta-hydroxy-lovastatin lactone form in the endoplasmic reticulum. oxidation of lovastatin to 6-beta-hydroxy-lovastatin in hepatocytes (EC 1.14.13.-, 1.14.14.1), encoded by ENSOARG00020021224 or ENSOARG00020021338 or ENSOARG00020021603. PMID 1929403, 15998357, 11029845.
- H+ + NADPH + O2 + lovastatin lactone form => 2 H2O + NADP+ + 6'-exomethylene-lovastatin lactone form in the endoplasmic reticulum. oxidation of lovastatin to 6-exomethylene-lovastatin in hepatocytes (EC 1.14.13.-, 1.14.14.1), encoded by ENSOARG00020021224 or ENSOARG00020021338 or ENSOARG00020021603. PMID 1929403, 15998357, 11029845.
- Midazolam-glucuronide [cytosol] <=> Midazolam-glucuronide [extracellular]. efflux of midazolam-glucuronide into hepatic vein, no gene assigned. PMID 18256203, 7199324.
- Midazolam [extracellular] <=> Midazolam [cytosol]. uptake of midazolam by enterocytes, no gene assigned. PMID 17498391.
- ATP [cytosol] + H2O [cytosol] + Midazolam [cytosol] => ADP [cytosol] + H+ [cytosol] + Pi [cytosol] + Midazolam [extracellular]. efflux of midazolam by P-gp from the enterocytes into lumen (EC 3.6.3.44), encoded by ENSOARG00020007506 or ENSOARG00020008479. PMID 12751631.
- Midazolam [cytosol] <=> Midazolam [endoplasmic reticulum]. MDZitr, no gene assigned.
- UDP-glucuronate + Midazolam => UDP + Midazolam-glucuronide in the endoplasmic reticulum. MDZGLChr, no gene assigned.
- Midazolam-glucuronide [endoplasmic reticulum] <=> Midazolam-glucuronide [cytosol]. MDZGLCitr, no gene assigned.
- Tacrolimus [extracellular] <=> Tacrolimus [cytosol]. uptake of tacrolimus by enterocytes, no gene assigned. PMID 12676880.
- ATP [cytosol] + H2O [cytosol] + Tacrolimus [cytosol] => ADP [cytosol] + H+ [cytosol] + Pi [cytosol] + Tacrolimus [extracellular]. efflux of tacrolimus into intestinal lumen by P-gp, encoded by ENSOARG00020007506 or ENSOARG00020008479. PMID 12190331, 12676880.
- Tacrolimus [cytosol] <=> Tacrolimus [endoplasmic reticulum]. TACRitr, no gene assigned.